Organism: Sorangium cellulosum So ce56. Proteins placed by automatic annotation (unreviewed entries).

Other members. Genes: lspA (sce3902, A9EPW3), lspA (sce3903, A9EPW6), lspA (sce4378, A9F322)

Pathway: lipoprotein biosynthesis (signal peptide cleavage) (protein modification) in Sorangium cellulosum So ce56.
